Organism: Leptothrix cholodnii SP-6, genome GCF_000019785.1 (Betaproteobacteria); 2 of 2 orthologous groups of one pathway present.

- AdhE, Succinate-semialdehyde dehydrogenase (COG1012; EC 1.2.1.16): LCHO_RS02840 (WP_012345602.1, 506 aa), LCHO_RS04025 (WP_012345838.1, 483 aa), LCHO_RS04280 (WP_012345890.1, 479 aa), LCHO_RS04635 (WP_012345962.1, 494 aa), LCHO_RS05605 (WP_012346150.1, 479 aa), LCHO_RS08685 (WP_012346765.1, 498 aa), LCHO_RS10050 (WP_012347030.1, 496 aa), LCHO_RS10545 (WP_012347131.1, 506 aa), LCHO_RS12285 (WP_012347481.1, 527 aa), LCHO_RS16610 (WP_012348337.1, 505 aa), LCHO_RS16720 (WP_012348359.1, 484 aa), LCHO_RS17765 (WP_012348569.1, 682 aa), LCHO_RS18195 (WP_012348657.1, 519 aa), LCHO_RS21655 (WP_012349343.1, 491 aa)
- PutA, Proline dehydrogenase (COG0506; EC 1.5.5.2): LCHO_RS08115 (WP_012346656.1, 1029 aa)

Pathway or system: Proline degradation.
